NADH dehydrogenase in Pistricoccus aurantiacus CBA4606

Genome GCF_007954585.1 (Gammaproteobacteria); 14 of 15 orthologous groups present.

- NuoB, NADH:ubiquinone oxidoreductase 20 kD subunit (chain B) or related Fe-S oxidoreductase (COG0377; EC 7.1.1.2): FGL86_RS04970 (WP_147183562.1, 226 aa)
  a ubiquinone + NADH + 5 H(+)(in) = a ubiquinol + NAD(+) + 4 H(+)(out)
- NuoD, NADH:ubiquinone oxidoreductase 49 kD subunit (chain D) (COG0649; EC 7.1.1.2): FGL86_RS04975 (WP_147183563.1, 598 aa)
  a ubiquinone + NADH + 5 H(+)(in) = a ubiquinol + NAD(+) + 4 H(+)(out)
- NuoK, NADH:ubiquinone oxidoreductase subunit 11 or 4L (chain K) (COG0713; EC 7.1.1.2): FGL86_RS00130 (WP_147182699.1, 101 aa), FGL86_RS05010 (WP_147183570.1, 102 aa)
  a ubiquinone + NADH + 5 H(+)(in) = a ubiquinol + NAD(+) + 4 H(+)(out)
- NuoA, NADH:ubiquinone oxidoreductase subunit 3 (chain A) (COG0838; EC 7.1.1.2): FGL86_RS00150 (WP_147182703.1, 115 aa), FGL86_RS04965 (WP_147183561.1, 152 aa)
  a ubiquinone + NADH + 5 H(+)(in) = a ubiquinol + NAD(+) + 4 H(+)(out)
- NuoJ, NADH:ubiquinone oxidoreductase subunit 6 (chain J) (COG0839; EC 7.1.1.2): FGL86_RS00135 (WP_147182700.1, 204 aa), FGL86_RS05005 (WP_147183569.1, 197 aa)
  a ubiquinone + NADH + 5 H(+)(in) = a ubiquinol + NAD(+) + 4 H(+)(out)
- NuoC, NADH:ubiquinone oxidoreductase 27 kD subunit (chain C) (COG0852; EC 7.1.1.2): FGL86_RS04975 (WP_147183563.1, 598 aa)
  a ubiquinone + NADH + 5 H(+)(in) = a ubiquinol + NAD(+) + 4 H(+)(out)
- NuoH, NADH:ubiquinone oxidoreductase subunit 1 (chain H) (COG1005; EC 7.1.1.2): FGL86_RS00140 (WP_147182701.1, 308 aa), FGL86_RS04995 (WP_147183567.1, 333 aa)
  a ubiquinone + NADH + 5 H(+)(in) = a ubiquinol + NAD(+) + 4 H(+)(out)
- NuoN, NADH:ubiquinone oxidoreductase subunit 2 (chain N) (COG1007; EC 7.1.1.2): FGL86_RS00115 (WP_147182696.1, 468 aa), FGL86_RS05025 (WP_147183573.1, 486 aa)
  a ubiquinone + NADH + 5 H(+)(in) = a ubiquinol + NAD(+) + 4 H(+)(out)
- NuoM, NADH:ubiquinone oxidoreductase subunit 4 (chain M) (COG1008; EC 7.1.1.2): FGL86_RS00120 (WP_147182697.1, 494 aa), FGL86_RS05020 (WP_147183572.1, 515 aa)
  a ubiquinone + NADH + 5 H(+)(in) = a ubiquinol + NAD(+) + 4 H(+)(out)
- NuoL, Membrane H+-translocase/NADH:ubiquinone oxidoreductase subunit 5 (chain L)/Multisubunit Na+/H+ antiporter, MnhA subunit (COG1009; EC 7.1.1.2): FGL86_RS00125 (WP_147182698.1, 637 aa), FGL86_RS05015 (WP_147183571.1, 626 aa), FGL86_RS08320 (WP_147184129.1, 929 aa), FGL86_RS09690 (WP_147184371.1, 1073 aa)
  a ubiquinone + NADH + 5 H(+)(in) = a ubiquinol + NAD(+) + 4 H(+)(out)
- NuoG, NADH dehydrogenase/NADH:ubiquinone oxidoreductase 75 kD subunit (chain G) (COG1034; EC 7.1.1.2): FGL86_RS04990 (WP_147183566.1, 915 aa)
  a ubiquinone + NADH + 5 H(+)(in) = a ubiquinol + NAD(+) + 4 H(+)(out)
- NuoI, Formate hydrogenlyase subunit 6/NADH:ubiquinone oxidoreductase 23 kD subunit (chain I) (COG1143; EC 7.1.1.2): FGL86_RS05000 (WP_147183568.1, 179 aa)
  a ubiquinone + NADH + 5 H(+)(in) = a ubiquinol + NAD(+) + 4 H(+)(out)
- NuoF, NADH:ubiquinone oxidoreductase, NADH-binding 51 kD subunit (chain F) (COG1894; EC 7.1.1.2): FGL86_RS04985 (WP_147183565.1, 458 aa), FGL86_RS06415 (WP_246131747.1, 567 aa)
  a ubiquinone + NADH + 5 H(+)(in) = a ubiquinol + NAD(+) + 4 H(+)(out)
- NuoE, NADH:ubiquinone oxidoreductase 24 kD subunit (chain E) (COG1905; EC 7.1.1.2): FGL86_RS04980 (WP_246131782.1, 145 aa), FGL86_RS06415 (WP_246131747.1, 567 aa)
  a ubiquinone + NADH + 5 H(+)(in) = a ubiquinol + NAD(+) + 4 H(+)(out)
Not found in this genome: NDUFA12 (COG3761)
